FMN biosynthesis in Tissierella praeacuta DSM 18095

Class: Cofactor biosynthesis. Proteins placed by automatic annotation (unreviewed entries).

Sub-pathway: FMN from riboflavin (ATP route)
Step 1 of 1: riboflavin kinase (EC 2.7.1.26); FAD synthase (EC 2.7.7.2). Genes: SAMN02745784_00339 (A0A1M4SIH3)
  riboflavin + ATP = FMN + ADP + H(+) [RHEA:14357]
  FMN + ATP + H(+) = FAD + diphosphate [RHEA:17237]
